Organism: Secale cereale
Source: MapMan bin assignment (PLAZA 5.0)

Cysteine oxidase (9):
GWHGASIY003735, GWHGASIY005580, GWHGASIY011777, GWHGASIY024154, GWHGASIY024155, GWHGASIY025893, GWHGASIY029052, GWHGASIY032529, GWHGASIY032531

Transferase (2):
GWHGASIY003642, GWHGASIY003643

Nt-glutamine amidase (3):
GWHGASIY042333, GWHGASIY003226, GWHGASIY003228

Nt-asparagine amidase (1):
GWHGASIY040430

MapMan bin: Protein homeostasis > ubiquitin-proteasome system > N-degron pathways > Arg/N-degron pathway > N-terminal modification
Identifier: 19.2.1.2.1
Parent bin: Protein homeostasis > ubiquitin-proteasome system > N-degron pathways > Arg/N-degron pathway
Child terms with annotated genes: Protein homeostasis > ubiquitin-proteasome system > N-degron pathways > Arg/N-degron pathway > N-terminal modification > cysteine oxidase (PCO) (9); Protein homeostasis > ubiquitin-proteasome system > N-degron pathways > Arg/N-degron pathway > N-terminal modification > arginyl-tRNA-protein transferase (ATE) (2); Protein homeostasis > ubiquitin-proteasome system > N-degron pathways > Arg/N-degron pathway > N-terminal modification > Nt-glutamine amidase (NTAQ) (3); Protein homeostasis > ubiquitin-proteasome system > N-degron pathways > Arg/N-degron pathway > N-terminal modification > Nt-asparagine amidase (NTAN) (1)
